# Lus10005281.g targets (part 4 of 4)

Organism: Linum usitatissimum
Source: PlantRegMap
Method: promoter scan with the factor's binding motif, no further support

Genes with the motif in their promoter, continued:
Lus10032482.g, Lus10032485.g, Lus10032486.g, Lus10032491.g, Lus10032497.g, Lus10032498.g, Lus10032508.g, Lus10032509.g, Lus10032513.g, Lus10032523.g, Lus10032531.g, Lus10032536.g, Lus10032549.g, Lus10032558.g, Lus10032562.g, Lus10032577.g, Lus10032582.g, Lus10032594.g, Lus10032603.g, Lus10032604.g, Lus10032607.g, Lus10032611.g, Lus10032612.g, Lus10032617.g, Lus10032623.g,
Lus10032635.g, Lus10032640.g, Lus10032656.g, Lus10032660.g, Lus10032671.g, Lus10032681.g, Lus10032682.g, Lus10032684.g, Lus10032704.g, Lus10032715.g, Lus10032728.g, Lus10032735.g, Lus10032741.g, Lus10032743.g, Lus10032755.g, Lus10032756.g, Lus10032758.g, Lus10032764.g, Lus10032765.g, Lus10032773.g, Lus10032774.g, Lus10032780.g, Lus10032787.g, Lus10032796.g, Lus10032798.g,
Lus10032800.g, Lus10032815.g, Lus10032819.g, Lus10032839.g, Lus10032846.g, Lus10032869.g, Lus10032871.g, Lus10032880.g, Lus10032894.g, Lus10032897.g, Lus10032904.g, Lus10032920.g, Lus10032921.g, Lus10032930.g, Lus10032931.g, Lus10032934.g, Lus10032939.g, Lus10032948.g, Lus10032951.g, Lus10032954.g, Lus10032955.g, Lus10032971.g, Lus10032972.g, Lus10032978.g, Lus10032993.g,
Lus10032994.g, Lus10033016.g, Lus10033020.g, Lus10033048.g, Lus10033052.g, Lus10033056.g, Lus10033060.g, Lus10033061.g, Lus10033068.g, Lus10033077.g, Lus10033082.g, Lus10033083.g, Lus10033084.g, Lus10033097.g, Lus10033102.g, Lus10033108.g, Lus10033109.g, Lus10033117.g, Lus10033127.g, Lus10033131.g, Lus10033136.g, Lus10033147.g, Lus10033164.g, Lus10033167.g, Lus10033168.g,
Lus10033177.g, Lus10033184.g, Lus10033185.g, Lus10033205.g, Lus10033208.g, Lus10033209.g, Lus10033215.g, Lus10033228.g, Lus10033232.g, Lus10033238.g, Lus10033242.g, Lus10033245.g, Lus10033246.g, Lus10033260.g, Lus10033261.g, Lus10033266.g, Lus10033287.g, Lus10033288.g, Lus10033293.g, Lus10033302.g, Lus10033308.g, Lus10033313.g, Lus10033316.g, Lus10033317.g, Lus10033323.g,
Lus10033324.g, Lus10033325.g, Lus10033331.g, Lus10033332.g, Lus10033342.g, Lus10033346.g, Lus10033352.g, Lus10033365.g, Lus10033366.g, Lus10033380.g, Lus10033386.g, Lus10033417.g, Lus10033419.g, Lus10033420.g, Lus10033423.g, Lus10033428.g, Lus10033430.g, Lus10033436.g, Lus10033445.g, Lus10033446.g, Lus10033466.g, Lus10033468.g, Lus10033470.g, Lus10033471.g, Lus10033472.g,
Lus10033478.g, Lus10033493.g, Lus10033499.g, Lus10033500.g, Lus10033504.g, Lus10033509.g, Lus10033511.g, Lus10033513.g, Lus10033518.g, Lus10033528.g, Lus10033535.g, Lus10033555.g, Lus10033557.g, Lus10033563.g, Lus10033573.g, Lus10033576.g, Lus10033579.g, Lus10033580.g, Lus10033583.g, Lus10033584.g, Lus10033592.g, Lus10033593.g, Lus10033599.g, Lus10033610.g, Lus10033622.g,
Lus10033623.g, Lus10033630.g, Lus10033644.g, Lus10033645.g, Lus10033647.g, Lus10033652.g, Lus10033654.g, Lus10033664.g, Lus10033665.g, Lus10033666.g, Lus10033681.g, Lus10033682.g, Lus10033683.g, Lus10033689.g, Lus10033691.g, Lus10033693.g, Lus10033698.g, Lus10033702.g, Lus10033715.g, Lus10033724.g, Lus10033729.g, Lus10033732.g, Lus10033742.g, Lus10033743.g, Lus10033748.g,
Lus10033749.g, Lus10033753.g, Lus10033754.g, Lus10033756.g, Lus10033758.g, Lus10033763.g, Lus10033777.g, Lus10033784.g, Lus10033798.g, Lus10033814.g, Lus10033819.g, Lus10033826.g, Lus10033828.g, Lus10033836.g, Lus10033846.g, Lus10033850.g, Lus10033851.g, Lus10033859.g, Lus10033860.g, Lus10033862.g, Lus10033869.g, Lus10033877.g, Lus10033882.g, Lus10033885.g, Lus10033893.g,
Lus10033911.g, Lus10033923.g, Lus10033935.g, Lus10033938.g, Lus10033947.g, Lus10033948.g, Lus10033949.g, Lus10033955.g, Lus10033962.g, Lus10033963.g, Lus10033965.g, Lus10033966.g, Lus10033977.g, Lus10033984.g, Lus10033992.g, Lus10034001.g, Lus10034006.g, Lus10034010.g, Lus10034018.g, Lus10034033.g, Lus10034037.g, Lus10034040.g, Lus10034052.g, Lus10034067.g, Lus10034069.g,
Lus10034076.g, Lus10034078.g, Lus10034083.g, Lus10034084.g, Lus10034094.g, Lus10034095.g, Lus10034096.g, Lus10034110.g, Lus10034113.g, Lus10034114.g, Lus10034116.g, Lus10034127.g, Lus10034132.g, Lus10034137.g, Lus10034138.g, Lus10034142.g, Lus10034143.g, Lus10034147.g, Lus10034149.g, Lus10034154.g, Lus10034156.g, Lus10034162.g, Lus10034169.g, Lus10034170.g, Lus10034174.g,
Lus10034175.g, Lus10034177.g, Lus10034178.g, Lus10034179.g, Lus10034180.g, Lus10034183.g, Lus10034188.g, Lus10034196.g, Lus10034199.g, Lus10034201.g, Lus10034209.g, Lus10034216.g, Lus10034217.g, Lus10034232.g, Lus10034235.g, Lus10034243.g, Lus10034246.g, Lus10034254.g, Lus10034255.g, Lus10034265.g, Lus10034269.g, Lus10034270.g, Lus10034271.g, Lus10034274.g, Lus10034275.g,
Lus10034276.g, Lus10034282.g, Lus10034290.g, Lus10034291.g, Lus10034298.g, Lus10034309.g, Lus10034312.g, Lus10034313.g, Lus10034314.g, Lus10034316.g, Lus10034320.g, Lus10034325.g, Lus10034345.g, Lus10034347.g, Lus10034352.g, Lus10034363.g, Lus10034374.g, Lus10034378.g, Lus10034397.g, Lus10034399.g, Lus10034400.g, Lus10034401.g, Lus10034405.g, Lus10034417.g, Lus10034419.g,
Lus10034429.g, Lus10034430.g, Lus10034432.g, Lus10034441.g, Lus10034443.g, Lus10034449.g, Lus10034480.g, Lus10034482.g, Lus10034485.g, Lus10034488.g, Lus10034489.g, Lus10034492.g, Lus10034494.g, Lus10034495.g, Lus10034496.g, Lus10034503.g, Lus10034514.g, Lus10034537.g, Lus10034538.g, Lus10034554.g, Lus10034560.g, Lus10034564.g, Lus10034578.g, Lus10034586.g, Lus10034587.g,
Lus10034590.g, Lus10034599.g, Lus10034606.g, Lus10034626.g, Lus10034628.g, Lus10034655.g, Lus10034656.g, Lus10034658.g, Lus10034668.g, Lus10034681.g, Lus10034682.g, Lus10034688.g, Lus10034694.g, Lus10034695.g, Lus10034700.g, Lus10034719.g, Lus10034720.g, Lus10034721.g, Lus10034726.g, Lus10034747.g, Lus10034748.g, Lus10034756.g, Lus10034763.g, Lus10034765.g, Lus10034768.g,
Lus10034784.g, Lus10034788.g, Lus10034793.g, Lus10034801.g, Lus10034804.g, Lus10034807.g, Lus10034813.g, Lus10034815.g, Lus10034834.g, Lus10034840.g, Lus10034844.g, Lus10034852.g, Lus10034862.g, Lus10034874.g, Lus10034881.g, Lus10034886.g, Lus10034889.g, Lus10034892.g, Lus10034895.g, Lus10034935.g, Lus10034944.g, Lus10034947.g, Lus10034953.g, Lus10034958.g, Lus10034966.g,
Lus10034967.g, Lus10034974.g, Lus10034975.g, Lus10034977.g, Lus10034982.g, Lus10034995.g, Lus10034998.g, Lus10035011.g, Lus10035015.g, Lus10035031.g, Lus10035060.g, Lus10035064.g, Lus10035074.g, Lus10035085.g, Lus10035088.g, Lus10035090.g, Lus10035093.g, Lus10035104.g, Lus10035106.g, Lus10035108.g, Lus10035109.g, Lus10035115.g, Lus10035117.g, Lus10035129.g, Lus10035130.g,
Lus10035133.g, Lus10035144.g, Lus10035145.g, Lus10035152.g, Lus10035154.g, Lus10035163.g, Lus10035165.g, Lus10035170.g, Lus10035173.g, Lus10035177.g, Lus10035183.g, Lus10035188.g, Lus10035205.g, Lus10035207.g, Lus10035216.g, Lus10035217.g, Lus10035227.g, Lus10035228.g, Lus10035240.g, Lus10035247.g, Lus10035256.g, Lus10035258.g, Lus10035265.g, Lus10035275.g, Lus10035284.g,
Lus10035288.g, Lus10035289.g, Lus10035292.g, Lus10035298.g, Lus10035308.g, Lus10035309.g, Lus10035310.g, Lus10035313.g, Lus10035318.g, Lus10035325.g, Lus10035326.g, Lus10035329.g, Lus10035332.g, Lus10035333.g, Lus10035335.g, Lus10035337.g, Lus10035338.g, Lus10035343.g, Lus10035348.g, Lus10035349.g, Lus10035350.g, Lus10035353.g, Lus10035356.g, Lus10035367.g, Lus10035373.g,
Lus10035387.g, Lus10035389.g, Lus10035392.g, Lus10035394.g, Lus10035398.g, Lus10035405.g, Lus10035407.g, Lus10035409.g, Lus10035410.g, Lus10035425.g, Lus10035449.g, Lus10035451.g, Lus10035452.g, Lus10035458.g, Lus10035459.g, Lus10035460.g, Lus10035466.g, Lus10035469.g, Lus10035470.g, Lus10035472.g, Lus10035479.g, Lus10035491.g, Lus10035504.g, Lus10035512.g, Lus10035521.g,
Lus10035535.g, Lus10035538.g, Lus10035545.g, Lus10035549.g, Lus10035551.g, Lus10035552.g, Lus10035564.g, Lus10035568.g, Lus10035586.g, Lus10035588.g, Lus10035589.g, Lus10035595.g, Lus10035602.g, Lus10035606.g, Lus10035615.g, Lus10035616.g, Lus10035631.g, Lus10035633.g, Lus10035642.g, Lus10035648.g, Lus10035649.g, Lus10035653.g, Lus10035655.g, Lus10035662.g, Lus10035664.g,
Lus10035665.g, Lus10035670.g, Lus10035675.g, Lus10035680.g, Lus10035689.g, Lus10035693.g, Lus10035694.g, Lus10035695.g, Lus10035706.g, Lus10035708.g, Lus10035713.g, Lus10035748.g, Lus10035758.g, Lus10035770.g, Lus10035779.g, Lus10035791.g, Lus10035802.g, Lus10035815.g, Lus10035820.g, Lus10035825.g, Lus10035841.g, Lus10035853.g, Lus10035856.g, Lus10035862.g, Lus10035865.g,
Lus10035876.g, Lus10035889.g, Lus10035897.g, Lus10035906.g, Lus10035915.g, Lus10035917.g, Lus10035929.g, Lus10035930.g, Lus10035942.g, Lus10035960.g, Lus10035965.g, Lus10035967.g, Lus10035969.g, Lus10035976.g, Lus10035980.g, Lus10035990.g, Lus10036007.g, Lus10036030.g, Lus10036032.g, Lus10036035.g, Lus10036036.g, Lus10036040.g, Lus10036051.g, Lus10036052.g, Lus10036054.g,
Lus10036072.g, Lus10036088.g, Lus10036089.g, Lus10036105.g, Lus10036109.g, Lus10036116.g, Lus10036120.g, Lus10036128.g, Lus10036130.g, Lus10036132.g, Lus10036135.g, Lus10036143.g, Lus10036145.g, Lus10036149.g, Lus10036168.g, Lus10036174.g, Lus10036178.g, Lus10036183.g, Lus10036207.g, Lus10036211.g, Lus10036212.g, Lus10036216.g, Lus10036226.g, Lus10036232.g, Lus10036233.g,
Lus10036242.g, Lus10036251.g, Lus10036253.g, Lus10036273.g, Lus10036286.g, Lus10036297.g, Lus10036301.g, Lus10036310.g, Lus10036314.g, Lus10036320.g, Lus10036326.g, Lus10036329.g, Lus10036339.g, Lus10036340.g, Lus10036348.g, Lus10036349.g, Lus10036353.g, Lus10036357.g, Lus10036367.g, Lus10036380.g, Lus10036382.g, Lus10036383.g, Lus10036387.g, Lus10036390.g, Lus10036393.g,
Lus10036399.g, Lus10036401.g, Lus10036404.g, Lus10036406.g, Lus10036429.g, Lus10036431.g, Lus10036453.g, Lus10036457.g, Lus10036458.g, Lus10036461.g, Lus10036465.g, Lus10036466.g, Lus10036469.g, Lus10036474.g, Lus10036476.g, Lus10036490.g, Lus10036492.g, Lus10036496.g, Lus10036501.g, Lus10036502.g, Lus10036503.g, Lus10036517.g, Lus10036519.g, Lus10036522.g, Lus10036523.g,
Lus10036529.g, Lus10036536.g, Lus10036538.g, Lus10036540.g, Lus10036544.g, Lus10036549.g, Lus10036553.g, Lus10036556.g, Lus10036557.g, Lus10036563.g, Lus10036566.g, Lus10036572.g, Lus10036578.g, Lus10036579.g, Lus10036586.g, Lus10036594.g, Lus10036596.g, Lus10036597.g, Lus10036607.g, Lus10036612.g, Lus10036624.g, Lus10036647.g, Lus10036650.g, Lus10036655.g, Lus10036666.g,
Lus10036667.g, Lus10036674.g, Lus10036675.g, Lus10036677.g, Lus10036678.g, Lus10036681.g, Lus10036682.g, Lus10036684.g, Lus10036686.g, Lus10036690.g, Lus10036691.g, Lus10036692.g, Lus10036694.g, Lus10036699.g, Lus10036704.g, Lus10036707.g, Lus10036708.g, Lus10036709.g, Lus10036710.g, Lus10036726.g, Lus10036727.g, Lus10036728.g, Lus10036729.g, Lus10036733.g, Lus10036734.g,
Lus10036743.g, Lus10036745.g, Lus10036766.g, Lus10036767.g, Lus10036776.g, Lus10036785.g, Lus10036788.g, Lus10036790.g, Lus10036797.g, Lus10036800.g, Lus10036809.g, Lus10036815.g, Lus10036826.g, Lus10036831.g, Lus10036839.g, Lus10036842.g, Lus10036848.g, Lus10036851.g, Lus10036852.g, Lus10036855.g, Lus10036856.g, Lus10036857.g, Lus10036858.g, Lus10036874.g, Lus10036877.g,
Lus10036879.g, Lus10036881.g, Lus10036882.g, Lus10036912.g, Lus10036913.g, Lus10036920.g, Lus10036931.g, Lus10036949.g, Lus10036952.g, Lus10036960.g, Lus10036967.g, Lus10036968.g, Lus10036974.g, Lus10036980.g, Lus10036990.g, Lus10036992.g, Lus10036995.g, Lus10036996.g, Lus10037020.g, Lus10037022.g, Lus10037023.g, Lus10037024.g, Lus10037027.g, Lus10037034.g, Lus10037043.g,
Lus10037045.g, Lus10037056.g, Lus10037059.g, Lus10037064.g, Lus10037067.g, Lus10037091.g, Lus10037098.g, Lus10037100.g, Lus10037107.g, Lus10037115.g, Lus10037116.g, Lus10037124.g, Lus10037129.g, Lus10037131.g, Lus10037134.g, Lus10037141.g, Lus10037144.g, Lus10037145.g, Lus10037153.g, Lus10037163.g, Lus10037164.g, Lus10037182.g, Lus10037195.g, Lus10037201.g, Lus10037202.g,
Lus10037217.g, Lus10037224.g, Lus10037229.g, Lus10037232.g, Lus10037247.g, Lus10037249.g, Lus10037250.g, Lus10037255.g, Lus10037259.g, Lus10037267.g, Lus10037273.g, Lus10037284.g, Lus10037295.g, Lus10037319.g, Lus10037334.g, Lus10037351.g, Lus10037366.g, Lus10037376.g, Lus10037378.g, Lus10037385.g, Lus10037399.g, Lus10037400.g, Lus10037404.g, Lus10037412.g, Lus10037418.g,
Lus10037419.g, Lus10037421.g, Lus10037424.g, Lus10037428.g, Lus10037435.g, Lus10037438.g, Lus10037444.g, Lus10037447.g, Lus10037448.g, Lus10037449.g, Lus10037450.g, Lus10037451.g, Lus10037454.g, Lus10037458.g, Lus10037460.g, Lus10037468.g, Lus10037470.g, Lus10037473.g, Lus10037476.g, Lus10037478.g, Lus10037479.g, Lus10037489.g, Lus10037492.g, Lus10037493.g, Lus10037501.g,
Lus10037528.g, Lus10037533.g, Lus10037534.g, Lus10037555.g, Lus10037558.g, Lus10037560.g, Lus10037561.g, Lus10037567.g, Lus10037574.g, Lus10037577.g, Lus10037588.g, Lus10037589.g, Lus10037591.g, Lus10037597.g, Lus10037606.g, Lus10037630.g, Lus10037636.g, Lus10037639.g, Lus10037643.g, Lus10037644.g, Lus10037651.g, Lus10037657.g, Lus10037670.g, Lus10037677.g, Lus10037687.g,
Lus10037688.g, Lus10037690.g, Lus10037694.g, Lus10037698.g, Lus10037703.g, Lus10037712.g, Lus10037716.g, Lus10037717.g, Lus10037741.g, Lus10037750.g, Lus10037754.g, Lus10037767.g, Lus10037771.g, Lus10037776.g, Lus10037778.g, Lus10037781.g, Lus10037786.g, Lus10037795.g, Lus10037804.g, Lus10037811.g, Lus10037816.g, Lus10037827.g, Lus10037836.g, Lus10037838.g, Lus10037848.g,
Lus10037849.g, Lus10037855.g, Lus10037863.g, Lus10037880.g, Lus10037881.g, Lus10037893.g, Lus10037896.g, Lus10037899.g, Lus10037900.g, Lus10037901.g, Lus10037907.g, Lus10037917.g, Lus10037918.g, Lus10037919.g, Lus10037920.g, Lus10037923.g, Lus10037932.g, Lus10037937.g, Lus10037942.g, Lus10037947.g, Lus10037948.g, Lus10037953.g, Lus10037972.g, Lus10037997.g, Lus10038001.g,
Lus10038003.g, Lus10038004.g, Lus10038005.g, Lus10038008.g, Lus10038010.g, Lus10038012.g, Lus10038014.g, Lus10038024.g, Lus10038026.g, Lus10038030.g, Lus10038036.g, Lus10038038.g, Lus10038039.g, Lus10038042.g, Lus10038045.g, Lus10038046.g, Lus10038061.g, Lus10038073.g, Lus10038074.g, Lus10038083.g, Lus10038108.g, Lus10038118.g, Lus10038121.g, Lus10038128.g, Lus10038136.g,
Lus10038151.g, Lus10038157.g, Lus10038179.g, Lus10038185.g, Lus10038200.g, Lus10038205.g, Lus10038214.g, Lus10038215.g, Lus10038217.g, Lus10038225.g, Lus10038229.g, Lus10038246.g, Lus10038248.g, Lus10038255.g, Lus10038260.g, Lus10038266.g, Lus10038286.g, Lus10038299.g, Lus10038302.g, Lus10038303.g, Lus10038304.g, Lus10038313.g, Lus10038320.g, Lus10038349.g, Lus10038350.g,
Lus10038352.g, Lus10038355.g, Lus10038364.g, Lus10038365.g, Lus10038366.g, Lus10038372.g, Lus10038381.g, Lus10038387.g, Lus10038392.g, Lus10038396.g, Lus10038400.g, Lus10038402.g, Lus10038403.g, Lus10038406.g, Lus10038407.g, Lus10038410.g, Lus10038411.g, Lus10038412.g, Lus10038413.g, Lus10038414.g, Lus10038415.g, Lus10038420.g, Lus10038424.g, Lus10038431.g, Lus10038432.g,
Lus10038433.g, Lus10038440.g, Lus10038446.g, Lus10038455.g, Lus10038470.g, Lus10038473.g, Lus10038494.g, Lus10038496.g, Lus10038498.g, Lus10038505.g, Lus10038507.g, Lus10038511.g, Lus10038514.g, Lus10038515.g, Lus10038519.g, Lus10038524.g, Lus10038526.g, Lus10038533.g, Lus10038546.g, Lus10038550.g, Lus10038560.g, Lus10038610.g, Lus10038612.g, Lus10038633.g, Lus10038643.g,
Lus10038645.g, Lus10038646.g, Lus10038650.g, Lus10038651.g, Lus10038654.g, Lus10038665.g, Lus10038674.g, Lus10038680.g, Lus10038681.g, Lus10038682.g, Lus10038684.g, Lus10038689.g, Lus10038691.g, Lus10038693.g, Lus10038696.g, Lus10038700.g, Lus10038701.g, Lus10038714.g, Lus10038725.g, Lus10038727.g, Lus10038728.g, Lus10038729.g, Lus10038738.g, Lus10038739.g, Lus10038746.g,
Lus10038747.g, Lus10038750.g, Lus10038752.g, Lus10038754.g, Lus10038762.g, Lus10038765.g, Lus10038770.g, Lus10038771.g, Lus10038779.g, Lus10038781.g, Lus10038783.g, Lus10038787.g, Lus10038797.g, Lus10038798.g, Lus10038799.g, Lus10038812.g, Lus10038817.g, Lus10038818.g, Lus10038823.g, Lus10038825.g, Lus10038830.g, Lus10038841.g, Lus10038844.g, Lus10038847.g, Lus10038854.g,
Lus10038857.g, Lus10038869.g, Lus10038879.g, Lus10038882.g, Lus10038884.g, Lus10038890.g, Lus10038897.g, Lus10038898.g, Lus10038901.g, Lus10038908.g, Lus10038911.g, Lus10038914.g, Lus10038915.g, Lus10038923.g, Lus10038924.g, Lus10038930.g, Lus10038940.g, Lus10038941.g, Lus10038942.g, Lus10038945.g, Lus10038951.g, Lus10038957.g, Lus10038963.g, Lus10038964.g, Lus10038965.g,
Lus10038969.g, Lus10038972.g, Lus10038975.g, Lus10038977.g, Lus10038988.g, Lus10038994.g, Lus10038996.g, Lus10038997.g, Lus10039005.g, Lus10039016.g, Lus10039018.g, Lus10039019.g, Lus10039021.g, Lus10039027.g, Lus10039031.g, Lus10039036.g, Lus10039038.g, Lus10039047.g, Lus10039061.g, Lus10039064.g, Lus10039076.g, Lus10039080.g, Lus10039083.g, Lus10039094.g, Lus10039103.g,
Lus10039108.g, Lus10039110.g, Lus10039111.g, Lus10039112.g, Lus10039119.g, Lus10039120.g, Lus10039129.g, Lus10039130.g, Lus10039131.g, Lus10039143.g, Lus10039145.g, Lus10039151.g, Lus10039152.g, Lus10039155.g, Lus10039156.g, Lus10039162.g, Lus10039173.g, Lus10039174.g, Lus10039177.g, Lus10039178.g, Lus10039180.g, Lus10039182.g, Lus10039193.g, Lus10039194.g, Lus10039195.g,
Lus10039198.g, Lus10039203.g, Lus10039205.g, Lus10039223.g, Lus10039225.g, Lus10039235.g, Lus10039238.g, Lus10039242.g, Lus10039245.g, Lus10039247.g, Lus10039248.g, Lus10039251.g, Lus10039253.g, Lus10039255.g, Lus10039256.g, Lus10039263.g, Lus10039267.g, Lus10039271.g, Lus10039275.g, Lus10039277.g, Lus10039278.g, Lus10039287.g, Lus10039294.g, Lus10039295.g, Lus10039298.g,
Lus10039300.g, Lus10039302.g, Lus10039305.g, Lus10039311.g, Lus10039313.g, Lus10039316.g, Lus10039317.g, Lus10039331.g, Lus10039334.g, Lus10039339.g, Lus10039340.g, Lus10039349.g, Lus10039351.g, Lus10039356.g, Lus10039404.g, Lus10039415.g, Lus10039416.g, Lus10039440.g, Lus10039445.g, Lus10039457.g, Lus10039465.g, Lus10039467.g, Lus10039468.g, Lus10039471.g, Lus10039475.g,
Lus10039486.g, Lus10039491.g, Lus10039500.g, Lus10039501.g, Lus10039518.g, Lus10039521.g, Lus10039527.g, Lus10039537.g, Lus10039546.g, Lus10039550.g, Lus10039556.g, Lus10039561.g, Lus10039585.g, Lus10039587.g, Lus10039599.g, Lus10039618.g, Lus10039625.g, Lus10039628.g, Lus10039631.g, Lus10039632.g, Lus10039641.g, Lus10039665.g, Lus10039667.g, Lus10039673.g, Lus10039675.g,
Lus10039683.g, Lus10039685.g, Lus10039689.g, Lus10039691.g, Lus10039700.g, Lus10039701.g, Lus10039703.g, Lus10039716.g, Lus10039719.g, Lus10039720.g, Lus10039721.g, Lus10039722.g, Lus10039727.g, Lus10039745.g, Lus10039746.g, Lus10039755.g, Lus10039756.g, Lus10039758.g, Lus10039759.g, Lus10039770.g, Lus10039774.g, Lus10039775.g, Lus10039776.g, Lus10039781.g, Lus10039791.g,
Lus10039793.g, Lus10039796.g, Lus10039800.g, Lus10039805.g, Lus10039812.g, Lus10039815.g, Lus10039818.g, Lus10039823.g, Lus10039824.g, Lus10039828.g, Lus10039834.g, Lus10039836.g, Lus10039840.g, Lus10039857.g, Lus10039861.g, Lus10039867.g, Lus10039870.g, Lus10039872.g, Lus10039879.g, Lus10039882.g, Lus10039883.g, Lus10039884.g, Lus10039887.g, Lus10039888.g, Lus10039890.g,
Lus10039893.g, Lus10039897.g, Lus10039900.g, Lus10039901.g, Lus10039902.g, Lus10039917.g, Lus10039929.g, Lus10039963.g, Lus10039966.g, Lus10039973.g, Lus10039978.g, Lus10040006.g, Lus10040007.g, Lus10040011.g, Lus10040019.g, Lus10040038.g, Lus10040046.g, Lus10040049.g, Lus10040064.g, Lus10040069.g, Lus10040070.g, Lus10040071.g, Lus10040077.g, Lus10040089.g, Lus10040091.g,
Lus10040110.g, Lus10040111.g, Lus10040123.g, Lus10040125.g, Lus10040128.g, Lus10040130.g, Lus10040135.g, Lus10040141.g, Lus10040142.g, Lus10040146.g, Lus10040147.g, Lus10040148.g, Lus10040152.g, Lus10040155.g, Lus10040157.g, Lus10040158.g, Lus10040161.g, Lus10040162.g, Lus10040163.g, Lus10040183.g, Lus10040191.g, Lus10040193.g, Lus10040201.g, Lus10040203.g, Lus10040205.g,
Lus10040206.g, Lus10040211.g, Lus10040214.g, Lus10040219.g, Lus10040222.g, Lus10040224.g, Lus10040230.g, Lus10040234.g, Lus10040236.g, Lus10040238.g, Lus10040247.g, Lus10040258.g, Lus10040259.g, Lus10040275.g, Lus10040279.g, Lus10040293.g, Lus10040294.g, Lus10040315.g, Lus10040323.g, Lus10040339.g, Lus10040343.g, Lus10040344.g, Lus10040349.g, Lus10040350.g, Lus10040361.g,
Lus10040370.g, Lus10040371.g, Lus10040388.g, Lus10040390.g, Lus10040407.g, Lus10040409.g, Lus10040410.g, Lus10040416.g, Lus10040417.g, Lus10040422.g, Lus10040423.g, Lus10040425.g, Lus10040434.g, Lus10040436.g, Lus10040439.g, Lus10040445.g, Lus10040447.g, Lus10040448.g, Lus10040449.g, Lus10040450.g, Lus10040458.g, Lus10040461.g, Lus10040464.g, Lus10040470.g, Lus10040471.g,
Lus10040472.g, Lus10040476.g, Lus10040483.g, Lus10040484.g, Lus10040489.g, Lus10040491.g, Lus10040495.g, Lus10040498.g, Lus10040506.g, Lus10040508.g, Lus10040512.g, Lus10040525.g, Lus10040566.g, Lus10040600.g, Lus10040610.g, Lus10040612.g, Lus10040615.g, Lus10040627.g, Lus10040629.g, Lus10040634.g, Lus10040635.g, Lus10040638.g, Lus10040650.g, Lus10040651.g, Lus10040653.g,
Lus10040659.g, Lus10040662.g, Lus10040663.g, Lus10040668.g, Lus10040678.g, Lus10040680.g, Lus10040684.g, Lus10040688.g, Lus10040694.g, Lus10040696.g, Lus10040697.g, Lus10040700.g, Lus10040708.g, Lus10040726.g, Lus10040748.g, Lus10040753.g, Lus10040760.g, Lus10040768.g, Lus10040782.g, Lus10040783.g, Lus10040792.g, Lus10040797.g, Lus10040798.g, Lus10040799.g, Lus10040801.g,
Lus10040804.g, Lus10040816.g, Lus10040821.g, Lus10040823.g, Lus10040827.g, Lus10040838.g, Lus10040840.g, Lus10040841.g, Lus10040848.g, Lus10040858.g, Lus10040870.g, Lus10040871.g, Lus10040872.g, Lus10040889.g, Lus10040895.g, Lus10040898.g, Lus10040900.g, Lus10040902.g, Lus10040913.g, Lus10040916.g, Lus10040924.g, Lus10040928.g, Lus10040936.g, Lus10040939.g, Lus10040944.g,
Lus10040947.g, Lus10040951.g, Lus10040960.g, Lus10040970.g, Lus10040977.g, Lus10040978.g, Lus10041002.g, Lus10041005.g, Lus10041007.g, Lus10041017.g, Lus10041020.g, Lus10041022.g, Lus10041029.g, Lus10041035.g, Lus10041036.g, Lus10041039.g, Lus10041044.g, Lus10041047.g, Lus10041049.g, Lus10041052.g, Lus10041055.g, Lus10041056.g, Lus10041060.g, Lus10041066.g, Lus10041070.g,
Lus10041071.g, Lus10041076.g, Lus10041077.g, Lus10041079.g, Lus10041081.g, Lus10041083.g, Lus10041100.g, Lus10041108.g, Lus10041134.g, Lus10041139.g, Lus10041148.g, Lus10041152.g, Lus10041158.g, Lus10041167.g, Lus10041172.g, Lus10041174.g, Lus10041186.g, Lus10041202.g, Lus10041206.g, Lus10041210.g, Lus10041214.g, Lus10041219.g, Lus10041220.g, Lus10041236.g, Lus10041242.g,
Lus10041256.g, Lus10041267.g, Lus10041274.g, Lus10041277.g, Lus10041285.g, Lus10041287.g, Lus10041294.g, Lus10041297.g, Lus10041300.g, Lus10041306.g, Lus10041308.g, Lus10041311.g, Lus10041312.g, Lus10041336.g, Lus10041343.g, Lus10041350.g, Lus10041351.g, Lus10041352.g, Lus10041361.g, Lus10041364.g, Lus10041366.g, Lus10041371.g, Lus10041384.g, Lus10041386.g, Lus10041393.g,
Lus10041395.g, Lus10041397.g, Lus10041398.g, Lus10041405.g, Lus10041407.g, Lus10041410.g, Lus10041419.g, Lus10041423.g, Lus10041433.g, Lus10041440.g, Lus10041451.g, Lus10041459.g, Lus10041462.g, Lus10041464.g, Lus10041468.g, Lus10041474.g, Lus10041477.g, Lus10041478.g, Lus10041483.g, Lus10041491.g, Lus10041493.g, Lus10041500.g, Lus10041511.g, Lus10041519.g, Lus10041523.g,
Lus10041528.g, Lus10041529.g, Lus10041533.g, Lus10041543.g, Lus10041556.g, Lus10041562.g, Lus10041566.g, Lus10041573.g, Lus10041585.g, Lus10041591.g, Lus10041601.g, Lus10041607.g, Lus10041612.g, Lus10041622.g, Lus10041623.g, Lus10041629.g, Lus10041633.g, Lus10041637.g, Lus10041644.g, Lus10041656.g, Lus10041657.g, Lus10041659.g, Lus10041660.g, Lus10041662.g, Lus10041665.g,
Lus10041666.g, Lus10041668.g, Lus10041672.g, Lus10041673.g, Lus10041674.g, Lus10041680.g, Lus10041701.g, Lus10041703.g, Lus10041709.g, Lus10041719.g, Lus10041722.g, Lus10041730.g, Lus10041743.g, Lus10041745.g, Lus10041746.g, Lus10041749.g, Lus10041751.g, Lus10041762.g, Lus10041766.g, Lus10041775.g, Lus10041780.g, Lus10041791.g, Lus10041792.g, Lus10041793.g, Lus10041795.g,
Lus10041805.g, Lus10041813.g, Lus10041827.g, Lus10041845.g, Lus10041846.g, Lus10041862.g, Lus10041866.g, Lus10041867.g, Lus10041882.g, Lus10041883.g, Lus10041896.g, Lus10041897.g, Lus10041901.g, Lus10041906.g, Lus10041914.g, Lus10041915.g, Lus10041916.g, Lus10041928.g, Lus10041930.g, Lus10041933.g, Lus10041939.g, Lus10041946.g, Lus10041950.g, Lus10041958.g, Lus10041966.g,
Lus10041968.g, Lus10041974.g, Lus10041977.g, Lus10041981.g, Lus10041987.g, Lus10041992.g, Lus10041994.g, Lus10041995.g, Lus10042003.g, Lus10042004.g, Lus10042009.g, Lus10042019.g, Lus10042020.g, Lus10042021.g, Lus10042030.g, Lus10042031.g, Lus10042037.g, Lus10042039.g, Lus10042042.g, Lus10042043.g, Lus10042045.g, Lus10042058.g, Lus10042066.g, Lus10042067.g, Lus10042069.g,
Lus10042071.g, Lus10042076.g, Lus10042083.g, Lus10042092.g, Lus10042099.g, Lus10042103.g, Lus10042105.g, Lus10042110.g, Lus10042111.g, Lus10042112.g, Lus10042115.g, Lus10042116.g, Lus10042122.g, Lus10042127.g, Lus10042139.g, Lus10042147.g, Lus10042154.g, Lus10042175.g, Lus10042177.g, Lus10042180.g, Lus10042181.g, Lus10042182.g, Lus10042185.g, Lus10042186.g, Lus10042187.g,
Lus10042189.g, Lus10042195.g, Lus10042213.g, Lus10042218.g, Lus10042223.g, Lus10042232.g, Lus10042240.g, Lus10042241.g, Lus10042242.g, Lus10042245.g, Lus10042246.g, Lus10042247.g, Lus10042258.g, Lus10042263.g, Lus10042264.g, Lus10042267.g, Lus10042269.g, Lus10042273.g, Lus10042286.g, Lus10042287.g, Lus10042290.g, Lus10042301.g, Lus10042305.g, Lus10042318.g, Lus10042322.g,
Lus10042339.g, Lus10042340.g, Lus10042351.g, Lus10042353.g, Lus10042354.g, Lus10042358.g, Lus10042359.g, Lus10042367.g, Lus10042385.g, Lus10042387.g, Lus10042407.g, Lus10042410.g, Lus10042423.g, Lus10042428.g, Lus10042429.g, Lus10042431.g, Lus10042436.g, Lus10042437.g, Lus10042440.g, Lus10042447.g, Lus10042448.g, Lus10042449.g, Lus10042457.g, Lus10042479.g, Lus10042485.g,
Lus10042492.g, Lus10042494.g, Lus10042499.g, Lus10042502.g, Lus10042509.g, Lus10042511.g, Lus10042514.g, Lus10042525.g, Lus10042532.g, Lus10042533.g, Lus10042536.g, Lus10042537.g, Lus10042546.g, Lus10042552.g, Lus10042554.g, Lus10042556.g, Lus10042558.g, Lus10042572.g, Lus10042573.g, Lus10042575.g, Lus10042588.g, Lus10042592.g, Lus10042604.g, Lus10042609.g, Lus10042614.g,
Lus10042621.g, Lus10042627.g, Lus10042631.g, Lus10042641.g, Lus10042645.g, Lus10042650.g, Lus10042672.g, Lus10042683.g, Lus10042685.g, Lus10042688.g, Lus10042698.g, Lus10042702.g, Lus10042704.g, Lus10042707.g, Lus10042713.g, Lus10042722.g, Lus10042734.g, Lus10042745.g, Lus10042748.g, Lus10042754.g, Lus10042760.g, Lus10042768.g, Lus10042797.g, Lus10042807.g, Lus10042810.g,
Lus10042818.g, Lus10042821.g, Lus10042826.g, Lus10042833.g, Lus10042836.g, Lus10042839.g, Lus10042846.g, Lus10042847.g, Lus10042849.g, Lus10042868.g, Lus10042870.g, Lus10042873.g, Lus10042879.g, Lus10042892.g, Lus10042894.g, Lus10042896.g, Lus10042907.g, Lus10042921.g, Lus10042940.g, Lus10042943.g, Lus10042951.g, Lus10042961.g, Lus10042964.g, Lus10042982.g, Lus10042986.g,
Lus10043005.g, Lus10043008.g, Lus10043015.g, Lus10043020.g, Lus10043022.g, Lus10043024.g, Lus10043027.g, Lus10043040.g, Lus10043042.g, Lus10043070.g, Lus10043096.g, Lus10043108.g, Lus10043113.g, Lus10043122.g, Lus10043126.g, Lus10043137.g, Lus10043139.g, Lus10043141.g, Lus10043142.g, Lus10043145.g, Lus10043148.g, Lus10043150.g, Lus10043155.g, Lus10043156.g, Lus10043164.g,
Lus10043170.g, Lus10043176.g, Lus10043178.g, Lus10043194.g, Lus10043195.g, Lus10043210.g, Lus10043222.g, Lus10043230.g, Lus10043231.g, Lus10043233.g, Lus10043237.g, Lus10043238.g, Lus10043240.g, Lus10043256.g, Lus10043260.g, Lus10043269.g, Lus10043277.g, Lus10043279.g, Lus10043280.g, Lus10043288.g, Lus10043293.g, Lus10043294.g, Lus10043295.g, Lus10043299.g, Lus10043300.g,
Lus10043312.g, Lus10043316.g, Lus10043317.g, Lus10043321.g, Lus10043325.g, Lus10043336.g, Lus10043337.g, Lus10043342.g, Lus10043344.g, Lus10043357.g, Lus10043360.g, Lus10043365.g, Lus10043369.g, Lus10043371.g, Lus10043377.g, Lus10043378.g, Lus10043382.g, Lus10043389.g, Lus10043400.g, Lus10043402.g, Lus10043405.g, Lus10043408.g, Lus10043415.g, Lus10043421.g, Lus10043427.g,
Lus10043433.g, Lus10043434.g, Lus10043438.g, Lus10043445.g, Lus10043446.g, Lus10043447.g, Lus10043453.g, Lus10043458.g, Lus10043459.g, Lus10043461.g, Lus10043463.g, Lus10043464.g, Lus10043468.g, Lus10043471.g, Lus10043475.g, Lus10043476.g, Lus10043479.g
